Organism: Malus domestica
Source: MapMan bin assignment (PLAZA 5.0)

Genes assigned to this bin (1):
- MD16G1051700

MapMan bin: Protein translocation > nucleus > nucleocytoplasmic transport > cargo receptor activities > import karyopherin (IMB5)
Identifier: 23.5.1.2.6
Parent bin: Protein translocation > nucleus > nucleocytoplasmic transport > cargo receptor activities
